Organism: Dichomitus squalens. Proteins placed by automatic annotation (unreviewed entries).

Other members. Genes: BD310DRAFT_839755 (A0A4Q9QA83)

Pathway: S-adenosylmethioninamine biosynthesis (amine and polyamine biosynthesis) in Dichomitus squalens.
